Organism: Magnolia biondii
Source: MapMan bin assignment (PLAZA 5.0)

Genes assigned to this bin (1):
- MBI12_g20265_MAGBIO

MapMan bin: Carbohydrate metabolism > nucleotide sugar biosynthesis > GDP-L-fucose biosynthesis > salvage biosynthesis > bifunctional L-fucokinase and GDP-L-fucose pyrophosphorylase
Identifier: 3.13.2.2.1
Parent bin: Carbohydrate metabolism > nucleotide sugar biosynthesis > GDP-L-fucose biosynthesis > salvage biosynthesis
